D-glycero-D-manno-heptose 7-phosphate biosynthesis in Sphaerotilus mobilis

Class: Carbohydrate biosynthesis. Proteins placed by automatic annotation (unreviewed entries).

Sub-pathway: D-glycero-alpha-D-manno-heptose 7-phosphate and D-glycero-beta-D-manno-heptose 7-phosphate from sedoheptulose 7-phosphate
Step 1 of 1: D-sedoheptulose-7-phosphate isomerase (EC 5.3.1.28). Genes: gmhA (EV685_0654, A0A4Q7LVL3)
  2 D-sedoheptulose 7-phosphate = D-glycero-alpha-D-manno-heptose 7-phosphate + D-glycero-beta-D-manno-heptose 7-phosphate [RHEA:27489]
